Organism: Candidatus Pantoea carbekii. Proteins placed by automatic annotation (unreviewed entries).

Sub-pathway: pyridoxine 5'-phosphate from D-erythrose 4-phosphate
Step 2 of 5: 4-phosphoerythronate dehydrogenase (EC 1.1.1.290). Genes: pdxB (HHS_05350, U3U6C8)
  4-phospho-D-erythronate + NAD(+) = (R)-3-hydroxy-2-oxo-4-phosphooxybutanoate + NADH + H(+) [RHEA:18829]
Step 3 of 5: phosphoserine transaminase (EC 2.6.1.52). Genes: serC (HHS_07210, U3U3F4)
  O-phospho-L-serine + 2-oxoglutarate = 3-phosphooxypyruvate + L-glutamate [RHEA:14329]
  4-(phosphooxy)-L-threonine + 2-oxoglutarate = (R)-3-hydroxy-2-oxo-4-phosphooxybutanoate + L-glutamate [RHEA:16573]
Step 4 of 5: 4-hydroxythreonine-4-phosphate dehydrogenase (EC 1.1.1.262). Genes: pdxA (HHS_04930, U3U9G2)
  4-(phosphooxy)-L-threonine + NAD(+) = 3-amino-2-oxopropyl phosphate + CO2 + NADH [RHEA:32275]
Step 5 of 5: pyridoxine 5'-phosphate synthase (EC 2.6.99.2). Genes: pdxJ (HHS_04150, U3U644)
  3-amino-2-oxopropyl phosphate + 1-deoxy-D-xylulose 5-phosphate = pyridoxine 5'-phosphate + phosphate + 2 H2O + H(+) [RHEA:15265]

Pathway: pyridoxine 5'-phosphate biosynthesis (cofactor biosynthesis) in Candidatus Pantoea carbekii.
